Nucleotide excision repair - Andreesenella formicacetica
KEGG pathway cfm03420
Organism: Andreesenella formicacetica (Prokaryotes > Bacteria > Clostridia > Andreesenella)
Genes are placed on KEGG's reference pathway by orthology. The organism may not use every step.
Class: Genetic Information Processing > Replication and repair

## Genes
* BJL90_06110: transcription-repair coupling factor [K03723; EC 5.6.2.4]
* BJL90_01810: excinuclease ABC subunit A [K03701]
* BJL90_01815: excinuclease ABC subunit B [K03702]
* BJL90_18820: hypothetical protein [K03703]
* BJL90_01800: excinuclease ABC subunit C [K03703]
* BJL90_07845: ATP-dependent DNA helicase PcrA [K03657; EC 5.6.2.4]
* BJL90_13035: DNA polymerase I [K02335; EC 2.7.7.7]
* BJL90_07850: DNA ligase (NAD(+)) LigA [K01972; EC 6.5.1.2]
